Cell wall organisation > cellulose > cellulose synthase complex (CSC) > microtubule-dependent CSC insertion > regulatory protein (CSI)
Amborella trichopoda, MapMan bin assignment (PLAZA 5.0)

Identifier: 21.1.1.4.2
Parent bin: Cell wall organisation > cellulose > cellulose synthase complex (CSC) > microtubule-dependent CSC insertion

Genes assigned to this bin (2):
- ATR0564G414
- ATR0584G057
